Organism: Physcomitrium patens
Source: MapMan bin assignment (MapMan store resource 542)

Genes assigned to this bin (2):
- pp3c18_15811v3.1
- pp3c18_15740v3.1

MapMan bin: Chromatin organisation > histone chaperone activities > histone chaperone (NRP)
Identifier: 12.2.7
Parent bin: Chromatin organisation > histone chaperone activities
